Organism: Streptomyces angustmyceticus. Proteins placed by automatic annotation (unreviewed entries).

Member: enoyl-[acyl-carrier-protein] reductase (NADH) (EC 1.3.1.9). Genes: San01_41920 (A0A5J4LN02), San01_69430 (A0A5J4LVV9)
  a 2,3-saturated acyl-[ACP] + NAD(+) = a (2E)-enoyl-[ACP] + NADH + H(+) [RHEA:10240]

Pathway: mycolic acid biosynthesis (lipid metabolism) in Streptomyces angustmyceticus.
